superpathway of carotenoid biosynthesis in plants

Organism: Helianthus annuus
Source: SunflowerCyc enzyme list, placed on PMN pathways by enzyme name (computationally predicted pathway/genome database)

Reactions in order:
[trans-lycopene biosynthesis II (oxygenic phototrophs and green sulfur bacteria)]
1. 2 geranylgeranyl diphosphate => prephytoene diphosphate + diphosphate (EC 2.5.1.32; 2.5.1.32-RXN)
   no enzyme is linked to this step in the database
2. prephytoene diphosphate => 15-cis-phytoene + diphosphate (EC 2.5.1.32; RXNARA-8002)
   no enzyme is linked to this step in the database
3. 15-cis-phytoene + a plastoquinone => 15,9'-di-cis-phytofluene + a plastoquinol (RXN-12243)
   enzyme: 15-cis phytoene desaturase, encoded by HanXRQChr15g0497361, HanXRQChr11g0332761
4. 15,9'-di-cis-phytofluene + a plastoquinone => 9,15,9'-tri-cis-ζ-carotene + a plastoquinol (RXN-12244)
   enzyme: 15-cis phytoene desaturase, encoded by HanXRQChr15g0497361, HanXRQChr11g0332761
5. 9,15,9'-tri-cis-ζ-carotene <=> 9,9'-di-cis-ζ-carotene (EC 5.2.1.12; RXN-11354; spontaneous)
   enzyme: zeta-carotene isomerase, encoded by HanXRQChr10g0293961
6. 9,9'-di-cis-ζ-carotene + an electron-transfer quinone => 7,9,9'-cis-neurosporene + an electron-transfer quinol (RXN-11356)
   no enzyme is linked to this step in the database
7. 7,9,9'-cis-neurosporene + an electron-transfer quinone => prolycopene + an electron-transfer quinol (RXN-11357)
   no enzyme is linked to this step in the database
8. prolycopene => all-trans-lycopene (EC 5.2.1.13; RXN-8042)
   enzyme: prolycopene isomerase, encoded by HanXRQChr06g0182781, HanXRQChr08g0230681
[β-carotene biosynthesis]
9. all-trans-lycopene => γ-carotene (EC 5.5.1.19; RXN1F-150)
10. γ-carotene => β-carotene (EC 5.5.1.19; RXN1F-151)
[zeaxanthin biosynthesis]
11. β-carotene + dioxygen + 2 reduced ferredoxin [iron-sulfur] cluster + 2 H+ => β-cryptoxanthin + H2O + 2 oxidized ferredoxin [iron-sulfur] cluster (EC 1.14.99.-; RXN-8025)
   enzyme: Beta-carotene 3-hydroxylase, encoded by HanXRQChr15g0494071
12. β-cryptoxanthin + dioxygen + 2 reduced ferredoxin [iron-sulfur] cluster + 2 H+ => zeaxanthin + H2O + 2 oxidized ferredoxin [iron-sulfur] cluster (EC 1.14.99.-; RXN-8026)
   no enzyme is linked to this step in the database
[violaxanthin, antheraxanthin and zeaxanthin interconversion]
13. H+ + antheraxanthin + L-ascorbate => zeaxanthin + dehydroascorbate + H2O (EC 1.10.99.3; RXN-7985)
   enzyme: violaxanthin de-epoxidase, encoded by HanXRQChr13g0406621, HanXRQChr03g0078741
   follows step 14
14. zeaxanthin + 2 reduced ferredoxin [iron-sulfur] cluster + 2 H+ + dioxygen => antheraxanthin + 2 oxidized ferredoxin [iron-sulfur] cluster + H2O (EC 1.14.13.90; RXN-7978)
   enzyme: zeaxanthin epoxidase, encoded by HanXRQChr04g0117341, HanXRQChr04g0102521, HanXRQChr05g0145371, HanXRQChr12g0369181, HanXRQChr12g0369091, HanXRQChr12g0378831, HanXRQChr03g0085111
15. H+ + violaxanthin + L-ascorbate => antheraxanthin + dehydroascorbate + H2O (EC 1.10.99.3; RXN-7984)
   enzyme: violaxanthin de-epoxidase, encoded by HanXRQChr13g0406621, HanXRQChr03g0078741
   follows step 16
16. antheraxanthin + 2 reduced ferredoxin [iron-sulfur] cluster + 2 H+ + dioxygen => violaxanthin + 2 oxidized ferredoxin [iron-sulfur] cluster + H2O (EC 1.14.13.90; RXN-7979)
   enzyme: antheraxanthin epoxidase, encoded by HanXRQChr04g0117341, HanXRQChr04g0102521, HanXRQChr05g0145371, HanXRQChr12g0369181, HanXRQChr12g0369091, HanXRQChr12g0378831, HanXRQChr03g0085111
   follows step 14
[α-carotene biosynthesis]
17. all-trans-lycopene => δ-carotene (EC 5.5.1.18; RXN1F-147)
[lutein biosynthesis]
18. δ-carotene => α-carotene (EC 5.5.1.19; RXN1F-148)
19. H+ + α-carotene + NADPH + dioxygen => zeinoxanthin + NADP+ + H2O (EC 1.14.99; RXN-5961)
20. zeinoxanthin + a reduced [NADPH-hemoprotein reductase] + dioxygen => lutein + an oxidized [NADPH-hemoprotein reductase] + H2O (EC 1.14.14.158; RXN-5962)

Genes (15): HanXRQChr15g0497361, HanXRQChr11g0332761, HanXRQChr10g0293961, HanXRQChr06g0182781, HanXRQChr08g0230681, HanXRQChr15g0494071, HanXRQChr13g0406621, HanXRQChr03g0078741, HanXRQChr04g0117341, HanXRQChr04g0102521, HanXRQChr05g0145371, HanXRQChr12g0369181, HanXRQChr12g0369091, HanXRQChr12g0378831, HanXRQChr03g0085111

Identifier: CAROTENOID-PWY
Pathway class: Carotenoid Biosynthesis
Sub-pathways: violaxanthin, antheraxanthin and zeaxanthin interconversion; trans-lycopene biosynthesis II (oxygenic phototrophs and green sulfur bacteria); zeaxanthin biosynthesis
Linked pathways: geranylgeranyl diphosphate -> geranylgeranyl diphosphate biosynthesis; δ-carotene -> lactucaxanthin biosynthesis; trans-neoxanthin -> abscisic acid biosynthesis
Evidence in the reference record: computational

Summary (from the reference record of this pathway):
General information: Carotenoids with cyclic ends are integral constituents of plants, algae and cyanobacteria photosynthetic reaction centers. Animals, including humans, cannot synthesize carotenoids, although they are an essential source of retinoids and vitamin A. These isoprenoids pigments are lipid-soluble and are involved in a variety of functions including: protection against photooxidative stress through energy-dissipation of excess light absorbed by the antenna pigments; light-harvest for photosynthesis; the prominent lutein, as well as zeaxanthin, are involved in the reduction of cataract and macular degeneration; others are exploited as coloring agents in flowers and fruits to attract pollinators (and in industry as food colorant) and agents of seed dispersal; finally they are precursors for the plant growth hormone abscisic acid and vitamin A (for a succinct review of the applications of carotenoids, see [PMID 15012246]). Carotenoids are C40 isoprenoids which consist of eight isoprene units and can be divided in two major groups: carotene and xanthophylls. Carotenes are linear or cyclized hydrocarbons such as lycopene, α-carotene and β-carotene. Xanthophylls are oxygenated derivatives (epoxy, keto or hydroxyl groups) of carotenes; for example: lutein, zeaxanthin. The carotenoid composition varies from species to species; the concentration and composition of xanthophylls are affected by light intensity and the accumulation of specific carotenoids in fruit and flower chromoplasts is a highly, developmentally regulated process [PMID 12232210, 8485401]. Important carotenoids variations are observed during fruit ripening (for review, see [PMID 10205893]). Higher plant chloroplasts typically accumulate lutein, β-carotene, violaxanthin and neoxanthin in the thylakoid membrane-bound photosystems [PMID 1885603]. β-Carotene is generally found in the reaction center where it plays a critical photoprotective role by quenching triplet chlorophyll and singlet oxygen, and can undergo rapid degradation during photooxidation. Adjacent to the reaction centers, in the core complex proteins, β-carotene and lutein can be found [PMID 1885603, 8444169]. Finally, the surrounding antenna complexes contain xanthophylls (lutein, violaxanthin and neoxanthin) [PMID 1885603, 8444169]. In the chromoplasts of ripening fruits and flower petals, and in the chloroplasts of senescing leaves, the carotenoids are found in membranes or in oil bodies or other structures within the stroma. This pathway: The carotenoid pigments are synthesized in the plastids of plants where it is derived from the pathways of isoprenoid biosynthesis (for review, see [PMID 15012246]). More specifically, the first committed step of carotenoid biosynthesis is that of the formation of phytoene from geranylgeranyl diphosphate, obtained from the superpathway of geranylgeranyl diphosphate biosynthesis II (via MEP). This conversion is in fact a two-step reaction catalyzed by the enzyme phytoene synthase. Phytoene then undergoes a series of four desaturation reactions leading to the formation of all-trans-lycopene via all-trans phytofluene, all-trans-ζ-carotene, all-trans neurosporene. Although the desaturation steps use all-trans compounds in bacteria, plants accumulate small amounts of cis-carotenes indicative of additional cis-to-trans isomerization steps (see note below). An important branch-point in the biosynthesis of carotenoids lies in the cyclization of the linear, pink all-trans-lycopene into carotenes with all-β-, all-ε- or mixed β and ε rings. Carotenoids with two ε rings are, however, rarely observed in plants and algae, and, when detected, are usually found in trace amounts; lettuce is a rare example of plants known to accumulate substantial amounts of bicyclic ε ring carotenoids (see lactucaxanthin biosynthesis). The cyclization reaction are catalyzed by lycopene β- or ε-cyclases. These cyclases all share an amino acid sequence signature that is conserved in those enzymes and binds dinucleotides such as FAD and NADP [PMID 8837512], but otherwise share little resemblance. The formation of α-carotene from lycopene is likely to proceed by the addition of a β-ring to δ-carotene. The alternative route (addition of an ε-ring to γ-carotene) appears unlikely as the ε-cyclase does not seem to be able to add a second ε ring to the monocyclic δ-carotene [PMID 8837512]. Finally, the carotenes are oxygenated in various ways (hydroxylation, epoxydation, de-epoxidation) to form xanthophylls which comprise most of the carotenoid pigments in the thylakoid membrane of plants. Hydroxylations play an important role in the oxygenation of carotenes and are catalyzed by hydroxylases acting specifically onto β or ε rings. It has been postulated that the regulation of ε-cyclase, possibly through control of gene expression, determines xanthophylls composition in leaves and other plant tissues, since its products (δ-carotene) is destined to the α-carotene branch [PMID 10205893]. In photosynthetic tissues, carotenoids generally occur as their stable trans configuration. For neoxanthin, however, it would appear that the 9'-cis isomer: 9'-cis-neoxanthin, is favored in photosynthetic tissues, while trans-neoxanthin preferentially accumulates in non-photosynthetic plant tissues or plants grown in the dark or under low light conditions [PMID 11029576]. It has been postulated that a Δ9'-neoxanthin isomerase may exist in spinach [PMID 10725601]; moreover, while both isomers were detected during the characterization of the tomato neoxanthin synthase, the authors deemed the isomerization unlikely to be due to the activity of the enzyme per se [PMID 11029576]. Important note on cis-to-trans isomerization for plants carotenoid biosynthesis: The carotenoid biosynthesis pathway is shown here with all its compounds in their trans configuration. Recent data suggests, however, that carotenoid biosynthesis in plants proceeds via the cis-to-trans isomerization of various carotenes during the desaturation process [PMID 11884678, 11884677, 15557094]. A number of plant enzyme with carotenoid isomerase activity have been described that can catalyze various cis-to-trans isomerization reactions exemplified by: prolycopene => all-trans-lycopene.
